One subsystem of EMBL GEMs Bifidobacterium subtile LMG 11597, a genome-scale metabolic model of Bifidobacterium subtile LMG 11597: 9 reactions and 5 genes.
The model file names no subsystems; reactions are grouped by the subsystem or pathway that their identifiers have in BiGG, VMH, KEGG or MetaCyc, so a group may be only a fragment of its pathway.

- Starch => Dextrin in the extracellular space. Alpha amylase (EC 3.2.1.1), encoded by WP_081672843.1.
- L-Arabinose + H+ + Nicotinamide adenine dinucleotide phosphate - reduced <=> Nicotinamide adenine dinucleotide phosphate + L Arabinitol in the cytosol. Arabinose reductase (EC 1.1.1.2, 1.1.1.21), encoded by WP_024463651.1.
- H2O + Formamide => Formate + Ammonium in the cytosol. FORAMD (EC 3.5.1.49), encoded by WP_024464206.1.
- 2 Glyoxylate + H+ => CO2 + 2 Hydroxy 3 oxopropanoate in the cytosol. Glyoxalate carboligase (EC 4.1.1.47), encoded by WP_024464369.1.
- (R)-Glycerate + Nicotinamide adenine dinucleotide <=> H+ + Nicotinamide adenine dinucleotide - reduced + 2 Hydroxy 3 oxopropanoate in the cytosol. 2 hydroxy 3 oxopropionate reductase  NAD (EC 1.1.1, 1.1.1.60), no gene assigned.
- 2-Methylcitrate <=> Methylisocitrate in the cytosol. Methyl cis aconitase, no gene assigned.
- 2 H2O + Dextrin => 2 D-Glucose in the cytosol. Maltodextrin glucosidase  dextrin, encoded by WP_024463804.1.
- Beta D glucose 6 phosphate <=> Beta D Glucose 1 phosphate in the cytosol. B phosphoglucomutase (EC 5.4.2.6), no gene assigned.
- Flavin adenine dinucleotide oxidized + D-Sorbitol <=> Flavin adenine dinucleotide reduced + L Sorbose in the cytosol. D sorbitol dehydrogenase (EC 1.1.99.21), no gene assigned.

Subsystem: Carbohydrates and related molecules